Organism: Triticum turgidum
Source: MapMan bin assignment (PLAZA 5.0)

Genes assigned to this bin (3):
- TRITD3Bv1G040970
- TRITD2Av1G120570
- TRITD7Bv1G038080

MapMan bin: Protein biosynthesis > organelle machinery > plastidial ribosome > small ribosomal subunit proteome > component psRPS16
Identifier: 17.7.2.2.16
Parent bin: Protein biosynthesis > organelle machinery > plastidial ribosome > small ribosomal subunit proteome
